Acetyl-CoA biosynthesis in Metamycoplasma auris 15026

Class: Metabolic intermediate biosynthesis. Proteins placed by automatic annotation (unreviewed entries).

Sub-pathway: acetyl-CoA from acetate
Step 1 of 2: acetate kinase (EC 2.7.2.1). Genes: ackA (MAU_2220, N9VBF7)
  acetate + ATP = acetyl phosphate + ADP [RHEA:11352]
